Pathway: Pyrimidine metabolism - Heyndrickxia coagulans 2-6
KEGG pathway bck00240
Organism: Heyndrickxia coagulans 2-6 (Prokaryotes > Bacteria > Bacilli > Heyndrickxia)
The steps and any description are KEGG's general ones. This genome's genes are matched to them by orthology.
Class: Metabolism > Nucleotide metabolism

[Pyrimidine deoxyribonucleotide biosynthesis, UDP => dTTP (module M00938, complete in this genome)]
Step 1: UDP => dUDP. dUDP + Thioredoxin disulfide + H2O <=> Thioredoxin + UDP (R02018, EC 1.17.4.1). Catalysed by ribonucleoside-diphosphate reductase alpha chain: BCO26_0219, BCO26_1679; ribonucleoside-diphosphate reductase beta chain: nrdF (BCO26_0221).
Step 2: dUDP <=> dUTP. ATP + dUDP <=> ADP + dUTP (R02331, EC 2.7.4.6). Catalysed by nucleoside-diphosphate kinase: BCO26_1556.
Step 3: dUTP => dUMP. dUTP + H2O <=> dUMP + Diphosphate (R02100, EC 3.6.1.23). Catalysed by dUTP diphosphatase: BCO26_1944.
Step 4: dUMP => dTMP. dUMP + 5,10-Methylenetetrahydrofolate <=> Dihydrofolate + dTMP (R02101, EC 2.1.1.45). Catalysed by thymidylate synthase: BCO26_1245.
Step 5: dTMP => dTDP. ATP + dTMP <=> ADP + dTDP (R02094, EC 2.7.4.9). Catalysed by dTMP kinase: BCO26_0013.
Step 6: dTDP <=> dTTP. ATP + dTDP <=> ADP + dTTP (R02093, EC 2.7.4.6). Catalysed by nucleoside-diphosphate kinase: BCO26_1556.

[Pyrimidine ribonucleotide biosynthesis, UMP => UDP/UTP,CDP/CTP (module M00052, complete in this genome)]
Step 1: UMP <=> UDP. ATP + UMP <=> ADP + UDP (R00158, EC 2.7.4.22). Catalysed by uridylate kinase: BCO26_1164.
Step 2: UDP <=> UTP. ATP + UDP <=> ADP + UTP (R00156, EC 2.7.4.6). Catalysed by nucleoside-diphosphate kinase: BCO26_1556.
Step 3: UTP => CTP. ATP + UTP + Ammonia <=> ADP + Orthophosphate + CTP (R00571, EC 6.3.4.2). Catalysed by CTP synthase: BCO26_2827. Alternatively: ATP + UTP + L-Glutamine + H2O <=> ADP + Orthophosphate + CTP + L-Glutamate (R00573, EC 6.3.4.2). Catalysed by CTP synthase: BCO26_2827.
Step 4: CTP <=> CDP. ATP + CDP <=> ADP + CTP (R00570, EC 2.7.4.6). Catalysed by nucleoside-diphosphate kinase: BCO26_1556.

[Deoxyribonucleotide biosynthesis, ADP/GDP/CDP/UDP => dATP/dGTP/dCTP/dUTP (module M00053, complete in this genome)]
Step 1: ADP => dADP. dADP + Thioredoxin disulfide + H2O <=> Thioredoxin + ADP (R02017, EC 1.17.4.1). Catalysed by ribonucleoside-diphosphate reductase alpha chain: BCO26_0219, BCO26_1679; ribonucleoside-diphosphate reductase beta chain: nrdF.
Step 2: dADP => dATP. ATP + dADP <=> ADP + dATP (R01137, EC 2.7.4.6). Catalysed by nucleoside-diphosphate kinase: BCO26_1556.
Step 3: New starting compound: GDP => dGDP. dGDP + Thioredoxin disulfide + H2O <=> GDP + Thioredoxin (R02019, EC 1.17.4.1). Catalysed by ribonucleoside-diphosphate reductase alpha chain: BCO26_0219, BCO26_1679; ribonucleoside-diphosphate reductase beta chain: nrdF.
Step 4: dGDP => dGTP. ATP + dGDP <=> ADP + dGTP (R01857, EC 2.7.4.6). Catalysed by nucleoside-diphosphate kinase: BCO26_1556.
Step 5: New starting compound: CDP => dCDP. dCDP + Thioredoxin disulfide + H2O <=> Thioredoxin + CDP (R02024, EC 1.17.4.1). Catalysed by ribonucleoside-diphosphate reductase alpha chain: BCO26_0219, BCO26_1679; ribonucleoside-diphosphate reductase beta chain: nrdF.
Step 6: dCDP <=> dCTP. ATP + dCDP <=> ADP + dCTP (R02326, EC 2.7.4.6). Catalysed by nucleoside-diphosphate kinase: BCO26_1556.
Step 7: New starting compound: UDP => dUDP. Reaction R02018 (BCO26_0219, BCO26_1679, nrdF), as in step 1 of module M00938.
Step 8: dUDP <=> dUTP. Reaction R02331 (BCO26_1556), as in step 2 of module M00938.

[De novo pyrimidine biosynthesis, glutamine (+ PRPP) => UMP (module M00051, partly present)]
Step 1: L-Glutamine => Carbamoyl phosphate. 2 ATP + L-Glutamine + HCO3- + H2O <=> 2 ADP + Orthophosphate + L-Glutamate + Carbamoyl phosphate (R00575, EC 6.3.5.5). Catalysed by carbamoyl-phosphate synthase large subunit: BCO26_1046, carB (BCO26_1474); carbamoyl-phosphate synthase small subunit: BCO26_1045, carA (BCO26_1475).
Step 2: Carbamoyl phosphate => N-Carbamoyl-L-aspartate. Carbamoyl phosphate + L-Aspartate <=> Orthophosphate + N-Carbamoyl-L-aspartate (R01397, EC 2.1.3.2). Catalysed by aspartate carbamoyltransferase catalytic subunit: pyrB (BCO26_1043).
Step 3: N-Carbamoyl-L-aspartate <=> (S)-Dihydroorotate. (S)-Dihydroorotate + H2O <=> N-Carbamoyl-L-aspartate (R01993, EC 3.5.2.3). Catalysed by dihydroorotase: pyrC (BCO26_1044).
Step 4: (S)-Dihydroorotate <=> Orotate. (S)-Dihydroorotate + NAD+ <=> Orotate + H+ + NADH (R01869, EC 1.3.1.14). Catalysed by dihydroorotate dehydrogenase electron transfer subunit: BCO26_1047; dihydroorotate dehydrogenase (NAD+) catalytic subunit: BCO26_1048.
Step 5: Orotate + 5-Phospho-alpha-D-ribose 1-diphosphate <=> Orotidine 5'-phosphate. Orotidine 5'-phosphate + Diphosphate <=> Orotate + 5-Phospho-alpha-D-ribose 1-diphosphate (R01870, EC 2.4.2.10). Catalysed by orotate phosphoribosyltransferase: pyrE (BCO26_1050).
Step 6: Orotidine 5'-phosphate => UMP. Orotidine 5'-phosphate <=> UMP + CO2 (R00965, EC 4.1.1.23). Catalysed by orotidine-5'-phosphate decarboxylase: BCO26_1049.

[Further reactions]
  Uracil => UMP. UMP + Diphosphate <=> Uracil + 5-Phospho-alpha-D-ribose 1-diphosphate (R00966, EC 2.4.2.9). Catalysed by uracil phosphoribosyltransferase: BCO26_2801; pyrimidine operon attenuation protein / uracil phosphoribosyltransferase: pyrR (BCO26_1042).
  Uridine => UMP. ATP + Uridine <=> ADP + UMP (R00964, EC 2.7.1.48). Catalysed by uridine kinase: BCO26_1797.
  Uridine => UMP. UTP + Uridine <=> UDP + UMP (R00967). Catalysed by uridine kinase: BCO26_1797.
  Uridine => UMP. GTP + Uridine <=> GDP + UMP (R00968, EC 2.7.1.48). Catalysed by uridine kinase: BCO26_1797.
  Uridine => UMP. ITP + Uridine <=> IDP + UMP (R00970). Catalysed by uridine kinase: BCO26_1797.
  Uridine <=> Uracil. Uridine + Orthophosphate <=> Uracil + alpha-D-Ribose 1-phosphate (R01876, EC 2.4.2.2). Catalysed by pyrimidine-nucleoside phosphorylase: BCO26_2596.
  Uridine => UMP. dGTP + Uridine <=> dGDP + UMP (R01880). Catalysed by uridine kinase: BCO26_1797.
  Uridine => UMP. dTTP + Uridine <=> dTDP + UMP (R02097). Catalysed by uridine kinase: BCO26_1797.
  Uridine => UMP. dCTP + Uridine <=> dCDP + UMP (R02327). Catalysed by uridine kinase: BCO26_1797.
  Uridine => UMP. dUTP + Uridine <=> dUDP + UMP (R02332). Catalysed by uridine kinase: BCO26_1797.
  dUMP => dUDP. ATP + dUMP <=> ADP + dUDP (R02098, EC 2.7.4.9). Catalysed by dTMP kinase: BCO26_0013.
  Deoxyuridine => dUMP. ATP + Deoxyuridine <=> ADP + dUMP (R02099, EC 2.7.1.21). Catalysed by thymidine kinase: BCO26_2814.
  Deoxyuridine <=> Uracil. Deoxyuridine + Orthophosphate <=> Uracil + 2-Deoxy-D-ribose 1-phosphate (R02484, EC 2.4.2.2). Catalysed by pyrimidine-nucleoside phosphorylase: BCO26_2596.
  Thymidine => dTMP. ATP + Thymidine <=> ADP + dTMP (R01567, EC 2.7.1.21). Catalysed by thymidine kinase: BCO26_2814.
  Thymidine <=> Thymine + 2-Deoxy-D-ribose 1-phosphate. Thymidine + Orthophosphate <=> Thymine + 2-Deoxy-D-ribose 1-phosphate (R01570, EC 2.4.2.2). Catalysed by pyrimidine-nucleoside phosphorylase: BCO26_2596.
  UTP => dUTP. UTP + Formate <=> dUTP + CO2 + H2O (R11635, EC 1.1.98.6). Catalysed by ribonucleoside-triphosphate reductase (formate): BCO26_2560.
  Cytosine <=> Cytidine. Cytidine + Orthophosphate <=> Cytosine + alpha-D-Ribose 1-phosphate (R02296, EC 2.4.2.2). Catalysed by pyrimidine-nucleoside phosphorylase: BCO26_2596.
  Cytidine => CMP. ATP + Cytidine <=> ADP + CMP (R00513, EC 2.7.1.48). Catalysed by uridine kinase: BCO26_1797.
  Cytidine => CMP. UTP + Cytidine <=> UDP + CMP (R00516). Catalysed by uridine kinase: BCO26_1797.
  CMP <=> CDP. ATP + CMP <=> ADP + CDP (R00512, EC 2.7.4.25). Catalysed by CMP/dCMP kinase: BCO26_1570.
  dCMP => dUMP. dCMP + H2O <=> dUMP + Ammonia (R01663, EC 3.5.4.12). Catalysed by dCMP deaminase: BCO26_1756.
  Deoxycytidine => dCMP. ATP + Deoxycytidine <=> ADP + dCMP (R01666, EC 2.7.1.74). Catalysed by deoxyadenosine/deoxycytidine kinase: BCO26_0075.
  dCMP <=> dCDP. ATP + dCMP <=> ADP + dCDP (R01665, EC 2.7.4.25). Catalysed by CMP/dCMP kinase: BCO26_1570.
  2'-Deoxy-5-hydroxymethylcytidine-5'-diphosphate => 2'-Deoxy-5-hydroxymethylcytidine-5'-triphosphate. 2'-Deoxy-5-hydroxymethylcytidine-5'-diphosphate + ATP <=> 2'-Deoxy-5-hydroxymethylcytidine-5'-triphosphate + ADP (R00139, EC 2.7.4.6). Catalysed by nucleoside-diphosphate kinase: BCO26_1556.
  Deoxycytidine => Deoxyuridine. Deoxycytidine + H2O <=> Deoxyuridine + Ammonia (R02485, EC 3.5.4.5). Catalysed by cytidine deaminase: BCO26_2594.
  Cytidine => CMP. GTP + Cytidine <=> GDP + CMP (R00517, EC 2.7.1.48). Catalysed by uridine kinase: BCO26_1797.
  Cytidine => CMP. dATP + Cytidine <=> dADP + CMP (R01548). Catalysed by uridine kinase: BCO26_1797.
  Cytidine => Uridine. Cytidine + H2O <=> Uridine + Ammonia (R01878, EC 3.5.4.5). Catalysed by cytidine deaminase: BCO26_2594.
  Cytidine => CMP. dGTP + Cytidine <=> dGDP + CMP (R02091). Catalysed by uridine kinase: BCO26_1797.
  Cytidine => CMP. dCTP + Cytidine <=> dCDP + CMP (R02371). Catalysed by uridine kinase: BCO26_1797.
  Cytidine => CMP. dUTP + Cytidine <=> dUDP + CMP (R02372). Catalysed by uridine kinase: BCO26_1797.
  CTP => dCTP. CTP + Formate <=> dCTP + CO2 + H2O (R11636, EC 1.1.98.6). Catalysed by ribonucleoside-triphosphate reductase (formate): BCO26_2560.
  2',3'-Cyclic UMP => 3'-UMP. 2',3'-Cyclic UMP + H2O <=> 3'-UMP (R03538, EC 3.1.4.16). Catalysed by 2',3'-cyclic-nucleotide 2'-phosphodiesterase / 3'-nucleotidase: BCO26_0469, cpdB (BCO26_2444); 2',3'-cyclic-nucleotide 2'-phosphodiesterase: BCO26_1213.
  3'-UMP => Uridine. 3'-UMP + H2O <=> Uridine + Orthophosphate (R01877, EC 3.1.3.6). Catalysed by 2',3'-cyclic-nucleotide 2'-phosphodiesterase / 3'-nucleotidase: BCO26_0469, cpdB.
  2',3'-Cyclic CMP => 3'-CMP. 2',3'-Cyclic CMP + H2O <=> 3'-CMP (R03929, EC 3.1.4.16). Catalysed by 2',3'-cyclic-nucleotide 2'-phosphodiesterase / 3'-nucleotidase: BCO26_0469, cpdB; 2',3'-cyclic-nucleotide 2'-phosphodiesterase: BCO26_1213.
  3'-CMP => Cytidine. 3'-CMP + H2O <=> Cytidine + Orthophosphate (R02370, EC 3.1.3.6). Catalysed by 2',3'-cyclic-nucleotide 2'-phosphodiesterase / 3'-nucleotidase: BCO26_0469, cpdB.

[Compounds on the reference map, across all species]
UDP; DNA; RNA; CMP; CTP; L-Glutamine; UTP; Urea; beta-Alanine; UMP; Uracil; CDP; 5-Phospho-alpha-D-ribose 1-diphosphate; Carbamoyl phosphate; Thymine; Thymidine; 3-Oxopropanoate; dCMP; Orotate; Uridine; (S)-Dihydroorotate; dTDP; dTMP; dUMP; Cytosine; Malonate; 5,6-Dihydrouracil; N-Carbamoyl-L-aspartate; dCTP; dTTP; dUTP; Cytidine; Deoxyuridine; 2-Deoxy-D-ribose 1-phosphate; dCDP; Barbiturate; Deoxycytidine; 3',5'-Cyclic CMP; 3-Hydroxypropanoate; Orotidine 5'-phosphate; Pseudouridine 5'-phosphate; (R)-3-Amino-2-methylpropanoate; dUDP; 3'-UMP; Carbamate; Pseudouridine; Methylmalonate; 2',3'-Cyclic CMP; 2',3'-Cyclic UMP; 5-Methylcytosine; 3-Ureidopropionate; 5-Hydroxymethyldeoxycytidylate; 5-Methylbarbiturate; 3'-CMP; P1,P4-Bis(5'-uridyl) tetraphosphate; 2'-Deoxy-5-hydroxymethylcytidine-5'-diphosphate; 2'-Deoxy-5-hydroxymethylcytidine-5'-triphosphate; 3-Oxo-3-ureidopropanoate; (Z)-3-Ureidoacrylate peracid; (Z)-3-Peroxyaminoacrylate; Aminoacrylate; Ureidoacrylate; 3-Oxo-3-ureidoisobutyrate; (R)-5,6-Dihydrothymine; (R)-3-Ureidoisobutyrate; 3',5'-Cyclic UMP

[Modules complete in this genome]
  Pyrimidine ribonucleotide biosynthesis, UMP => UDP/UTP,CDP/CTP (M00052)
  Deoxyribonucleotide biosynthesis, ADP/GDP/CDP/UDP => dATP/dGTP/dCTP/dUTP (M00053)
  Pyrimidine deoxyribonucleotide biosynthesis, UDP => dTTP (M00938)

[Related pathways]
  Pentose phosphate pathway; Arginine biosynthesis; Alanine, aspartate and glutamate metabolism; Valine, leucine and isoleucine degradation; beta-Alanine metabolism
